# Protein biosynthesis > ribosome biogenesis > small ribosomal subunit (SSU) > SSU processome > pre-40S ribosomal subunit nuclear assembly > assembly factor (SWA3/RH36)

Organism: Physcomitrium patens
Source: MapMan bin assignment (MapMan store resource 542)

Genes assigned to this bin (1):
- pp3c16_16520v3.1

Identifier: 17.1.3.2.1.14
Parent bin: Protein biosynthesis > ribosome biogenesis > small ribosomal subunit (SSU) > SSU processome > pre-40S ribosomal subunit nuclear assembly
